L-leucine biosynthesis in Sphingomonas koreensis

Class: Amino-acid biosynthesis. Proteins placed by automatic annotation (unreviewed entries).

Sub-pathway: L-leucine from 3-methyl-2-oxobutanoate
Step 1 of 4: 2-isopropylmalate synthase (EC 2.3.3.13). Genes: leuA (BRX40_16275, A0A1L6JCY1)
  3-methyl-2-oxobutanoate + acetyl-CoA + H2O = (2S)-2-isopropylmalate + CoA + H(+) [RHEA:21524]
Step 2 of 4: 3-isopropylmalate dehydratase (EC 4.2.1.33). Genes: leuD (BRX40_15230, A0A1L6JCG0), leuC (BRX40_15235, A0A1L6JGQ9)
  (2R,3S)-3-isopropylmalate = (2S)-2-isopropylmalate [RHEA:32287]
Step 3 of 4: 3-isopropylmalate dehydrogenase (EC 1.1.1.85). Genes: leuB (BRX40_20530, A0A1L6JF06)
  (2R,3S)-3-isopropylmalate + NAD(+) = 4-methyl-2-oxopentanoate + CO2 + NADH [RHEA:32271]
Step 4 of 4: branched-chain-amino-acid transaminase (EC 2.6.1.42). Genes: BRX40_17580 (A0A1L6JDH0)
  L-isoleucine + 2-oxoglutarate = (S)-3-methyl-2-oxopentanoate + L-glutamate [RHEA:24801]
  L-valine + 2-oxoglutarate = 3-methyl-2-oxobutanoate + L-glutamate [RHEA:24813]
  L-leucine + 2-oxoglutarate = 4-methyl-2-oxopentanoate + L-glutamate [RHEA:18321]
